Organism: Orenia marismortui. Proteins placed by automatic annotation (unreviewed entries).

Sub-pathway: ppGpp from GTP
Step 1 of 2: GTP diphosphokinase (EC 2.7.6.5). Genes: C7959_13416 (A0A4R8GQF4)
  GTP + ATP = guanosine 3'-diphosphate 5'-triphosphate + AMP [RHEA:22088]

Not placed at a step:
Other members. Genes: C7959_1035 (A0A4R8HA35)

Pathway: ppGpp biosynthesis (purine metabolism) in Orenia marismortui.
